TCA cycle (plant)

Organism: Cajanus cajan
Source: Plant Reactome R-CCA-1119533; GO: tricarboxylic acid cycle (GO:0006099)

Inferred computationally, by protein orthology, from the curated rice pathway; names of forms and residue numbers follow that pathway's proteins.

Parent pathway: Generation of precursor metabolites and energy

Steps in order, forming a cycle whose starting point here is arbitrary:

(1) oxaloacetate + acetyl-CoA + H2O => citrate + CoA-SH
Inputs: OA + Ac-CoA + H2O
Outputs: CIT + CoA-SH
Compartment: mitochondrial matrix
Enzyme or catalyst: C.cajan_14181, obsolete citrate (Si)-synthase activity (EC 2.3.3.1)
Where:
  OA = oxaloacetate(2-)
  Ac-CoA = acetyl-CoA(4-)
  CIT = citrate(3-)
  CoA-SH = coenzyme A(4-)
Follows, from another pathway: pyruvate + CoA-SH + NAD+ => acetyl-CoA + CO2 + NADH + H+ (in Mitochondrial pyruvate metabolism)
Followed by: step 2

(2) citrate <=> isocitrate
Inputs: CIT
Outputs: ISCIT
Compartment: mitochondrial matrix
Enzyme or catalyst: C.cajan_12546, aconitate hydratase activity (EC 4.2.1.3)
Where:
  ISCIT = D-threo-isocitrate(3-)
Followed by: step 3

(3) isocitrate + NAD+ => 2-oxoglutarate + CO2 + NADH + H+
Inputs: ISCIT + NAD+
Outputs: 2OG + CO2 + NADH + H+
Compartment: mitochondrial matrix
Enzyme or catalyst: IDH (NAD) complex, isocitrate dehydrogenase (NAD+) activity (EC 1.1.1.41)
Where:
  2OG = 2-oxoglutarate(2-)
  IDH (NAD) complex = complex of Homologues of IDH (NAD) r2 (LOC_OS04G40310.1, C.cajan_12911
  Homologues of IDH (NAD) r2 (LOC_OS04G40310.1 = any of C.cajan_12467, C.cajan_31734, C.cajan_37716
Followed by: step 4

(4) 2-oxoglutarate + coA-SH + NAD+ => succinyl-CoA + CO2 + NADH + H+
Inputs: 2OG + CoA-SH + NAD+
Outputs: SUCC-CoA + CO2 + NADH + H+
Compartment: mitochondrial matrix
Enzyme or catalyst: OGDH complex, obsolete oxoglutarate dehydrogenase (NAD+) activity (EC 1.2.1.105)
Where:
  SUCC-CoA = succinyl-CoA(5-)
  OGDH complex = complex of Homologues of 2-oxoglutarate dehydrogenase E1 component putative 2, Ghost homologue of 2-oxoglutarate dehydrogenase E2 component putative, LPDE3-1 (LOC_OS01G22520.1) (C.cajan_25121)
  Homologues of 2-oxoglutarate dehydrogenase E1 component putative 2 = any of C.cajan_25857, C.cajan_07942
Followed by: step 5

(5) succinyl-CoA + ADP + orthophosphate => succinate + ATP + CoA-SH
Inputs: SUCC-CoA + ADP + Pi
Outputs: SUCCA + ATP + CoA-SH
Compartment: mitochondrial matrix
Enzyme or catalyst: SCS dimer, succinate-CoA ligase (ADP-forming) activity (EC 6.2.1.5)
Where:
  SUCCA = succinate(2-)
  SCS dimer = complex of C.cajan_10370, C.cajan_06627
Followed by: step 6

(6) succinate + ubiquinone => fumarate + ubiquinol
Inputs: SUCCA [mitochondrial matrix] + CoQ [mitochondrial inner membrane]
Outputs: FUMA [mitochondrial matrix] + QH2 [mitochondrial inner membrane]
Enzyme or catalyst: SDH complex [mitochondrial inner membrane], succinate dehydrogenase (quinone) activity (EC 1.3.5.1)
Where:
  CoQ = coenzyme Q10
  FUMA = fumarate(2-)
  QH2 = ubiquinol
  SDH complex = complex of Homologues of SDH1 (LOC_OS07G04240.1), C.cajan_29396, Ghost homologue of SDH3 subunits, Ghost homologue of SDH4 (LOC_Os01g70980)
  Homologues of SDH1 (LOC_OS07G04240.1) = any of C.cajan_24178, C.cajan_12675
Followed by: step 7

(7) fumarate + H2O <=> malate
Inputs: FUMA + H2O
Outputs: MAL
Compartment: mitochondrial matrix
Enzyme or catalyst: C.cajan_06711, fumarate hydratase activity (EC 4.2.1.2)
Where:
  MAL = (S)-malate(2-)
Followed by: step 8, step 9

(8) malate + NAD+ <=> oxaloacetate + NADH + H+
Inputs: MAL + NAD+
Outputs: OA + NADH + H+
Compartment: mitochondrial matrix
Enzyme or catalyst: C.cajan_14257, L-malate dehydrogenase (NAD+) activity (EC 1.1.1.37)
Followed by: step 1

(9) MAL [mitochondrial matrix]->PYR [mitochondrial matrix]
Inputs: MAL + NAD+
Outputs: PYR + NADH + H+ + CO2
Compartment: mitochondrial matrix
Enzyme or catalyst: Homologues of Malate dehydrogenase (decarboxylating) (LOC_Os10g35960), malate dehydrogenase (decarboxylating) (NAD+) activity (EC 1.1.1.39)
Where:
  PYR = pyruvate
  Homologues of Malate dehydrogenase (decarboxylating) (LOC_Os10g35960) = any of C.cajan_20691, C.cajan_18462

Participating genes (18): C.cajan_06627, C.cajan_06711, C.cajan_07942, C.cajan_10370, C.cajan_12467, C.cajan_12546, C.cajan_12675, C.cajan_12911, C.cajan_14181, C.cajan_14257, C.cajan_18462, C.cajan_20691, C.cajan_24178, C.cajan_25121, C.cajan_25857, C.cajan_29396, C.cajan_31734, C.cajan_37716